One subsystem of EMBL GEMs Citreicella marina DSM 26424, a genome-scale metabolic model of Citreicella marina DSM 26424: 3 reactions and 2 genes.
The model file names no subsystems; reactions are grouped by the subsystem or pathway that their identifiers have in BiGG, VMH, KEGG or MetaCyc, so a group may be only a fragment of its pathway.

- 5,6-dihydrouracil + H2O → H+ + N-Carbamoyl-beta-alanine in the cytosol. Dihydropyrimidinase (5,6-dihydrouracil) (EC 3.5.2.2), no gene assigned.
- 2 H+ + H2O + N-Carbamoyl-beta-alanine → Beta-Alanine + CO2 + Ammonium in the cytosol. B-ureidopropionase (EC 3.5.1.6), encoded by WP_089843844.1.
- 5,6-dihydrouracil + Nicotinamide adenine dinucleotide phosphate ⇌ H+ + Nicotinamide adenine dinucleotide phosphate - reduced + Uracil in the cytosol. Dihydrouracil dehydrogenase (NADP) (EC 1.3.1.2), encoded by WP_089843855.1.

Genes: WP_089843855.1, WP_089843844.1

Subsystem: Pyrimidine catabolism